RNA polymerase - Fusobacterium watanabei
KEGG pathway fwt03020
Organism: Fusobacterium watanabei (Prokaryotes > Bacteria > Fusobacteriota > Fusobacterium)
Projected from a reference pathway through KEGG orthologs, so not all of it need apply to this organism.
Only part of this genome's gene assignments is listed here.
Class: Genetic Information Processing > Transcription

Genes
rpoA (CCUG74246_04510): DNA-directed RNA polymerase subunit alpha [K03040; EC 2.7.7.6]
rpoB (CCUG74246_02065): DNA-directed RNA polymerase subunit beta [K03043; EC 2.7.7.6]
rpoC (CCUG74246_02060): DNA-directed RNA polymerase subunit beta' [K03046; EC 2.7.7.6]
rpoZ (CCUG74246_02045): DNA-directed RNA polymerase subunit omega [K03060; EC 2.7.7.6]
